A KEGG organism pathway
Organism: Odocoileus virginianus (white-tailed deer) (Eukaryotes > Animals > Mammals > Artiodactyla)
Genes are placed on KEGG's reference pathway by orthology. The organism may not use every step.

[Reaction sequence 1 (genes listed for only part of it)]
1. D-Glucose 1-phosphate => UDP-glucose. UTP + D-Glucose 1-phosphate <=> Diphosphate + UDP-glucose (R00289, EC 2.7.7.9). Catalysed by UTP--glucose-1-phosphate uridylyltransferase: UGP2 (110152462).
2. UDP-glucose => Amylose. UDP-glucose + Amylose <=> UDP + Amylose (R00292, EC 2.4.1.11). Catalysed by glycogen synthase: GYS2 (110122114), GYS1 (110132308); glycogenin: GYG2 (110147358), GYG1 (110149334).
3. From the substrate of step 1: D-Glucose 1-phosphate => ADP-glucose. Reaction R00948. No gene is listed for this step.
4. ADP-glucose => Amylose. Reaction R02421. No gene is listed for this step.
5. Amylose <=> Starch (R02110, EC 2.4.1.18). Catalysed by 1,4-alpha-glucan branching enzyme: GBE1 (110152687).

[Reaction sequence 2]
1. Starch => D-Glucose 1-phosphate. Starch + Orthophosphate <=> Amylose + D-Glucose 1-phosphate (R02111, EC 2.4.1.1). Catalysed by glycogen phosphorylase: PYGB (110127681), PYGM (110136224), PYGL (110139851); glycogen debranching enzyme: AGL (110149510).
2. D-Glucose 1-phosphate <=> D-Glucose 6-phosphate (R08639, EC 5.4.2.2). Catalysed by phosphoglucomutase: PGM1 (110132333).

[Further reactions]
* D-Glucose => D-Glucose 6-phosphate. ATP + D-Glucose <=> ADP + D-Glucose 6-phosphate (R00299, EC 2.7.1.1, 2.7.1.2). Catalysed by hexokinase: HK3 (110125123), HKDC1 (110142305), HK2 (110150571), HK1 (110150740); glucokinase: GCK (110143206).
* D-Glucose 6-phosphate => D-Glucose. D-Glucose 6-phosphate + H2O <=> D-Glucose + Orthophosphate (R00303, EC 3.1.3.9). Catalysed by glucose-6-phosphatase: G6PC1 (110133839), G6PC3 (110134257), G6PC2 (110149903).
* alpha,alpha-Trehalose => D-Glucose. alpha,alpha-Trehalose + H2O <=> 2 D-Glucose (R00010, EC 3.2.1.28). Catalysed by alpha,alpha-trehalase: TREH (110123810).
* D-Glucose 6-phosphate <=> D-Fructose 6-phosphate (R00771, EC 5.3.1.9). Catalysed by glucose-6-phosphate isomerase: GPI (110139714).
* D-Glucose 1-phosphate => alpha-D-Glucose 1,6-bisphosphate. 3-Phospho-D-glyceroyl phosphate + D-Glucose 1-phosphate <=> 3-Phospho-D-glycerate + alpha-D-Glucose 1,6-bisphosphate (R01660, EC 2.7.1.106). Catalysed by glucose-1,6-bisphosphate synthase: PGM2L1 (110128850).
* Cellobiose => D-Glucose. Cellobiose + H2O <=> 2 D-Glucose (R00306, EC 3.2.1.21). Catalysed by beta-glucosidase: 110127253.
* Cellodextrin => Cellobiose + D-Glucose. Cellodextrin + (n-2) H2O <=> (n-2) D-Glucose + Cellobiose (R02887, EC 3.2.1.21). Catalysed by beta-glucosidase: 110127253.
* Starch => D-Glucose. Starch + H2O <=> D-Glucose + Starch (R01790, EC 3.2.1.3). Catalysed by maltase-glucoamylase: MGAM2 (110140368), MGAM (110148808).
* Maltose => D-Glucose. Maltose + H2O <=> 2 D-Glucose (R00028, EC 3.2.1.20). Catalysed by maltase-glucoamylase: MGAM2, MGAM; lysosomal alpha-glucosidase: GAA (110131644); neutral alpha-glucosidase C: GANC (110146111).
* Dextrin => D-Glucose. Dextrin + H2O <=> D-Glucose + Dextrin (R01791, EC 3.2.1.10, 3.2.1.3). Catalysed by sucrase-isomaltase: SI (110127890); maltase-glucoamylase: MGAM2, MGAM.
* UDP-glucose => D-Glucose 1-phosphate. UDP-glucose + H2O <=> UMP + D-Glucose 1-phosphate (R00287, EC 3.6.1.9). Catalysed by ectonucleotide pyrophosphatase/phosphodiesterase family member 1/3: ENPP1 (110130465), ENPP3 (110130466).
* Sucrose => D-Glucose + D-Fructose. Sucrose + H2O <=> D-Fructose + D-Glucose (R00801, EC 3.2.1.10, 3.2.1.20, 3.2.1.48). Catalysed by sucrase-isomaltase: SI; maltase-glucoamylase: MGAM2, MGAM; lysosomal alpha-glucosidase: GAA; neutral alpha-glucosidase C: GANC.
* D-Fructose => D-Fructose 6-phosphate. ATP + D-Fructose <=> ADP + D-Fructose 6-phosphate (R00760, EC 2.7.1.1). Catalysed by hexokinase: HK3, HKDC1, HK2, HK1.
* Isomaltose => D-Glucose. Isomaltose + H2O <=> alpha-D-Glucose + D-Glucose (R01718, EC 3.2.1.10). Catalysed by sucrase-isomaltase: SI.
* beta-D-Glucoside => D-Glucose. beta-D-Glucoside + H2O <=> D-Glucose + ROH (R03527, EC 3.2.1.21). Catalysed by beta-glucosidase: 110127253.

[Other genes on the map]
* PGM2 (110141598): phosphoglucomutase / phosphopentomutase [K15779; EC 5.4.2.2, 5.4.2.7]

The pathway described above: Starch and sucrose metabolism - Odocoileus virginianus (white-tailed deer)
KEGG pathway ovr00500
Class: Metabolism > Carbohydrate metabolism

[Modules complete in this genome]
* Glycogen degradation, glycogen => glucose-6P (M00855)
* Glycogen biosynthesis, glucose-1P => glycogen/starch (M00854)
